EMBL GEMs Marinobacter daepoensis DSM 16072: Phosphate and sulfur
Organism: Marinobacter daepoensis DSM 16072
3 reactions and 1 gene.
The model file names no subsystems; reactions are grouped by the subsystem or pathway that their identifiers have in BiGG, VMH, KEGG or MetaCyc, so a group may be only a fragment of its pathway.

1. FMN dependent monooxygenase  hexanesulfonate
   O2 + Flavin mononucleotide reduced + Hexanesulfonate => FMN + H+ + H2O + Sulfite + Hexanal  (cytosol)

2. Sulfite reductase  NADPH2, EC 1.8.1.2
   4 H+ + 3 NADPH + Sulfite => 3 H2O + Hydrogen sulfide + 3 NADP+  (cytosol)
   Genes: WP_029654630.1

3. FMN dependent monooxygenase  taurine
   O2 + Taurine + Flavin mononucleotide reduced => FMN + H+ + H2O + Sulfite + Aminoacetaldehyde  (cytosol)